One subsystem of AGORA2 Enterococcus faecalis ERR2221341, a genome-scale metabolic model of Enterococcus faecalis ERR2221341, version 2.01: 4 reactions and 4 genes.

1. prephenate dehydrogenase, EC 1.3.1.12
   NAD+ + Prephenate -> 3-(4-hydroxyphenyl)pyruvate + CO2 + NADH  (cytosol)
   Genes: ERR2221341.contigs.RAST.CDS.2141
   MetaNetX MNXR4402

2. Tyrosine Transaminase, EC 2.6.1.1, 2.6.1.5, 2.6.1.57, 2.6.1.9
   2-Oxoglutarate + L-tyrosine <-> 3-(4-hydroxyphenyl)pyruvate + L-glutamate  (cytosol)
   Genes: ERR2221341.contigs.RAST.CDS.1072 or ERR2221341.contigs.RAST.CDS.259 or ERR2221341.contigs.RAST.CDS.1656
   KEGG R00734; MetaNetX MNXR105000

3. PrephenateNADP+ oxidoreductase(decarboxylating), EC 1.3.1.13
   NADP+ + Prephenate -> 3-(4-hydroxyphenyl)pyruvate + CO2 + NADPH  (cytosol)
   Genes: ERR2221341.contigs.RAST.CDS.2141
   MetaNetX MNXR4403

4. L-Tyrosine Carboxy-Lyase, EC 4.1.1.25, 4.1.1.28
   H+ + L-tyrosine -> CO2 + Tyramine  (cytosol)
   KEGG R00736; MetaNetX MNXR104990

Genes: ERR2221341.contigs.RAST.CDS.2141, ERR2221341.contigs.RAST.CDS.1072, ERR2221341.contigs.RAST.CDS.259, ERR2221341.contigs.RAST.CDS.1656

Subsystem: Tyrosine metabolism